Organism: Rouxiella badensis. Proteins placed by automatic annotation (unreviewed entries).

Sub-pathway: phenylpyruvate from prephenate
Step 1 of 1: prephenate dehydratase (EC 4.2.1.51); chorismate mutase (EC 5.4.99.5). Genes: BS640_20035 (A0A1X0WA57)
  prephenate + H(+) = 3-phenylpyruvate + CO2 + H2O [RHEA:21648]
  chorismate = prephenate [RHEA:13897]

Pathway: L-phenylalanine biosynthesis (amino-acid biosynthesis) in Rouxiella badensis.
